MapMan bin: External stimuli response > symbiont > symbiosis signalling pathway
Species: Tripterygium wilfordii
Database: MapMan bin assignment (PLAZA 5.0)
Identifier: 26.10.1
Parent bin: External stimuli response > symbiont
Child terms with annotated genes: External stimuli response > symbiont > symbiosis signalling pathway > LysM receptor kinase (NFR1/LYK3) (3); External stimuli response > symbiont > symbiosis signalling pathway > symbiosis factor (VAPYRIN) (2); External stimuli response > symbiont > symbiosis signalling pathway > infection-specific kinase (RINRK) (3); External stimuli response > symbiont > symbiosis signalling pathway > LysM receptor kinase (NFR5/NFP) (2); External stimuli response > symbiont > symbiosis signalling pathway > receptor kinase (SymRK/DMI2) (2); External stimuli response > symbiont > symbiosis signalling pathway > calcium cation channel (DMI1/Pollux/Castor) (5); External stimuli response > symbiont > symbiosis signalling pathway > CCaMK-IPD3 kinase complex (3); External stimuli response > symbiont > symbiosis signalling pathway > NSP1-NSP2 nodulation initiation complex (6); External stimuli response > symbiont > symbiosis signalling pathway > transcription factor (ERN1) (9); External stimuli response > symbiont > symbiosis signalling pathway > transcription factor (NIN) (6); External stimuli response > symbiont > symbiosis signalling pathway > ubiquitin E3 ligase (CERBERUS/LIN) (2)

External stimuli response > symbiont > symbiosis signalling pathway > LysM receptor kinase (NFR1/LYK3) (3):
TWI36G0343, TWI09G1577, TWI09G1417

External stimuli response > symbiont > symbiosis signalling pathway > symbiosis factor (VAPYRIN) (2):
TWI60G1231, TWI32G0882

External stimuli response > symbiont > symbiosis signalling pathway > infection-specific kinase (RINRK) (3):
TWI12G0450, TWI81G0824, TWI81G0828

External stimuli response > symbiont > symbiosis signalling pathway > LysM receptor kinase (NFR5/NFP) (2):
TWI09G0570, TWI09G0751

External stimuli response > symbiont > symbiosis signalling pathway > receptor kinase (SymRK/DMI2) (2):
- TWI53G2145
- TWI74G0043

External stimuli response > symbiont > symbiosis signalling pathway > calcium cation channel (DMI1/Pollux/Castor) (5):
TWI73G0220, TWI23G0330, TWI09G1436, TWI38G0533, TWI14G0172

External stimuli response > symbiont > symbiosis signalling pathway > CCaMK-IPD3 kinase complex (3):
- TWI36G0279
- TWI38G0951
- TWI56G0348

External stimuli response > symbiont > symbiosis signalling pathway > NSP1-NSP2 nodulation initiation complex (6):
- TWI36G0962
- TWI56G1233
- TWI56G1247
- TWI79G0395
- TWI31G1064
- TWI12G0563

External stimuli response > symbiont > symbiosis signalling pathway > transcription factor (ERN1) (9):
- TWI34G0880
- TWI14G0022
- TWI60G0008
- TWI59G0587
- TWI60G0001
- TWI34G0671
- TWI34G1937
- TWI60G1502
- TWI15G1045

External stimuli response > symbiont > symbiosis signalling pathway > transcription factor (NIN) (6):
TWI15G0421, TWI31G1384, TWI36G0573, TWI38G0278, TWI56G1481, TWI79G1072

External stimuli response > symbiont > symbiosis signalling pathway > ubiquitin E3 ligase (CERBERUS/LIN) (2):
TWI34G1374 TWI56G0789
